cholesterol biosynthesis III (via desmosterol)

Organism: Homo sapiens
Source: HumanCyc 17.1
This pathway was predicted computationally in this organism.

Identifier: PWY66-4
Pathway class: Sterol Biosynthesis
Evidence: computational

Reactions in order:
1. 2 (2E,6E)-farnesyl diphosphate => diphosphate + presqualene diphosphate (EC 2.5.1.103; RXN-12263)
   enzyme: farnesyl-diphosphate:farnesyl-diphosphate farnesyltransferase, encoded by FDFT1; inhibited by zaragozic acid C (competitive); located in endoplasmic reticulum; evidence: experimental, PMID 10896663, 7864626. Note: This is the first step in a two-step reaction. In this reaction, two molecules of farnesyl diphosphate condense to form the stable intermediate presqualene diphosphate (a cyclopropylcarbinyl diphosphate intermediate) [PMID 10896663, 7864626]. The crystal structure of the recombinant human enzyme expressed in E. coli has been determined [PMID 10896663]. Recombinant human enzyme was also expressed in Sf-9 cellls using a baculovirus vector. The molecular weight of the purified enzyme was 47 kD by SDS-PAGE. Mass spectral analysis of the purified protein showed a mass of 48,182 +/- 4 Da (48,142 Da calculated, isotope corrected). The molar absorption coefficient at 278 nm was 8.7 x 10^4 M^-1 cm^-1 [PMID 7864626]. Comment from LocusLink [PMID 11125071]: Squalene synthase (farnesyl diphosphate:farnesyl diphosphate farnesyltransferase); acts at a control point in sterol and isoprene synthesis
2. NAD(P)H + H+ + presqualene diphosphate => diphosphate + NAD(P)+ + squalene (EC 2.5.1.21; RXN66-281)
   enzyme: presqualene diphosphate:farnesyl-diphosphate farnesyltransferase, encoded by FDFT1; located in endoplasmic reticulum; evidence: experimental, PMID 10896663, 7864626. Note: This is the second step in a two-step reaction. In this reaction, presqualene diphosphate is rearranged and reduced with NADPH to form squalene [PMID 10896663, 7864626]. The crystal structure of the recombinant human enzyme expressed in E. coli has been determined [PMID 10896663]. Recombinant human enzyme was also expressed in Sf-9 cellls using a baculovirus vector. The molecular weight of the purified enzyme was 47 kD by SDS-PAGE. Mass spectral analysis of the purified protein showed a mass of 48,182 +/- 4 Da (48,142 Da calculated, isotope corrected). The molar absorption coefficient at 278 nm was 8.7 x 10^4 M^-1 cm^-1 [PMID 7864626]. Comment from LocusLink [PMID 11125071]: Squalene synthase (farnesyl diphosphate:farnesyl diphosphate farnesyltransferase); acts at a control point in sterol and isoprene synthesis
3. H+ + squalene + NADPH + oxygen => H2O + NADP+ + (3S)-2,3-epoxy-2,3-dihydrosqualene (EC 1.14.13.132; SQUALENE-MONOOXYGENASE-RXN)
   enzyme: squalene monooxygenase, encoded by SQLE; located in endoplasmic reticulum; evidence: experimental, PMID 10666321. Note: A human liver cDNA was isolated that contained an open reading frame of 574 amino acids, corresponding to a protein with a molecular mass of 63,927 Da. It was 84% identical to rat and mouse enzymes. It was identified as a flavoprotein monooxygenase [PMID 10666321]. Comment from LocusLink [PMID 11125071]: Squalene epoxidase; enzyme of the sterol biosynthetic pathway. Summary: Squalene epoxidase catalyzes the first oxygenation step in sterol biosynthesis and is thought to be one of the rate-limiting enzymes in this pathway.
   enzyme: squalene monooxygenase, encoded by SQLE; cofactors: FAD; inhibited by selenite (noncompetitive), tellurite (noncompetitive); located in endoplasmic reticulum; evidence: experimental, PMID 10666321. Note: A truncated form of this enzyme lacking the first 110 amino acids was expressed in E. coli, purified and characterized. The Kcat for squalene was 1.1 pmol/min/pmol. The Km for FAD was 0.3 μM. IC50s for tellurite and selenite were 17 μM and 37 μM, respectively. The enzyme was dependent upon coupling with NADPH-cytochrome P450 reductase for reducing equivalents [PMID 10666321]. A human liver cDNA was isolated that contained an open reading frame of 574 amino acids, corresponding to a protein with a molecular mass of 63,927 Da. It was 84% identical to rat and mouse enzymes. It was identified as a flavoprotein monooxygenase [PMID 10666321]. Comment from LocusLink [PMID 11125071]: Squalene epoxidase; enzyme of the sterol biosynthetic pathway. Summary: Squalene epoxidase catalyzes the first oxygenation step in sterol biosynthesis and is thought to be one of the rate-limiting enzymes in this pathway.
4. (3S)-2,3-epoxy-2,3-dihydrosqualene => lanosterol (EC 5.4.99.7; LANOSTEROL-SYNTHASE-RXN)
   enzyme: lanosterol synthase, encoded by LSS; located in endoplasmic reticulum; evidence: experimental, PMID 14766201. Note: The IC50 for the inhibitor Ro 48-8071 was 8.0 nM for the recombinant enzyme and 6.5 nM for the human liver microsome activity. The KD for the recombinant enzyme was 140 nM [PMID 14766201]. Lanosterol synthase ((S)-2,3-epoxysqualene mutase) catalyzes the cyclization of (S)-2,3-oxidosqualene to form lanosterol during sterol biosynthesis. The crystal structure of this enzyme had been determined [PMID 15525992]. A human liver cDNA was expressed in Saccharomyces cerevisiae strain SMY8. It coded for a polypeptide of 732 amino acids, with a predicted molecular weight of 83 kDa. Its amino acid sequence was 83.3% identical to that of Rattus norvegicus. It also complemented an erg7 yeast strain SMY8 [PMID 7639730]. A cDNA was also expressed in the yeast Pichia pastoris and the enzyme was purified. The molecular weight was 80,000 Da by SDS-PAGE; 85,690 Da predicted from sequence; 85,700 Da by mass spectral analysis; and 86 kDa by sedimentation equilibrium analysis in a analytical ultracentrifuge. It was determined to be most active as a monomer [PMID 14766201].
5. H+ + NADPH + oxygen + lanosterol => 14-hydroxylanosterol + H2O + NADP+ (EC 1.14.13.70; RXN66-303)
   enzyme: lanosterol,NADPH:oxygen oxidoreductase, encoded by CYP51A1; inhibited by ketoconazole, miconazole; located in endoplasmic reticulum; evidence: experimental, PMID 8399332. Note: In the reaction shown here, the 14α methyl group is oxidized to an alcohol intermediate. This has been shown for the enzyme from rat liver [PMID 2614264]. The cytochrome P450 proteins are monooxygenases which catalyze many reactions involved in drug metabolism and synthesis of cholesterol, steroids and other lipids. This endoplasmic reticulum protein participates in the synthesis of cholesterol by catalyzing the removal of the 14alpha-methyl group from lanosterol [PMID 8619637]. It is the only P450 enzyme for which homologous genes are found in all three eukaryotic phyla (fungi, plants, and animals), suggesting that this is one of the oldest cytochrome P450 genes [PMID 8797093]. Cloning of the human cDNA revealed a 93% amino acid sequence identity with the rat enzyme, showing that it is highly conserved [PMID 8797093, 8619637]. The molecular weight of the enzyme purified from human liver was determined by SDS-PAGE [PMID 8399332]. The gene was located at 7q21.2-q21.3 [PMID 8975714]. Active enzyme has been expressed in E. coli [PMID 8619637]. The enzyme has also been purified from human liver. Using 24,25-dihydrolanosterol as substrate, a Km of 27 μM, and a turnover number of 3.20 nmol/min/mg were obtained for the purified enzyme [PMID 8399332]. The activity of this enzyme has also been identified in microsomal preparations from human liver, kidney and lymphocytes, using 24,25 [3H} dihydrolanosterol as substrate. The antimycotic drugs miconazole and ketoconazole showed 10-20% inhibition of this activity [PMID 2043135].
6. 14-hydroxylanosterol + H+ + NADPH + oxygen => 2 H2O + 14-oxolanosterol + NADP+ (EC 1.14.13.70; RXN66-304)
   enzyme: 4,4-dimethyl-14α-hydroxymethyl-5α-cholesta-8,24-dien-3β-o,NADPH:oxygen oxidoreductasel, encoded by CYP51A1; located in endoplasmic reticulum; evidence: experimental, PMID 2614264, 8399332. Note: In this reaction, the alcohol intermediate is converted to an aldehyde. This has been shown for the enzyme from rat liver [PMID 2614264]. The cytochrome P450 proteins are monooxygenases which catalyze many reactions involved in drug metabolism and synthesis of cholesterol, steroids and other lipids. This endoplasmic reticulum protein participates in the synthesis of cholesterol by catalyzing the removal of the 14alpha-methyl group from lanosterol [PMID 8619637]. It is the only P450 enzyme for which homologous genes are found in all three eukaryotic phyla (fungi, plants, and animals), suggesting that this is one of the oldest cytochrome P450 genes [PMID 8797093]. Cloning of the human cDNA revealed a 93% amino acid sequence identity with the rat enzyme, showing that it is highly conserved [PMID 8797093, 8619637]. The molecular weight of the enzyme purified from human liver was determined by SDS-PAGE [PMID 8399332]. The gene was located at 7q21.2-q21.3 [PMID 8975714]. Active enzyme has been expressed in E. coli [PMID 8619637]. The enzyme has also been purified from human liver. Using 24,25-dihydrolanosterol as substrate, a Km of 27 μM, and a turnover number of 3.20 nmol/min/mg were obtained for the purified enzyme [PMID 8399332]. The activity of this enzyme has also been identified in microsomal preparations from human liver, kidney and lymphocytes, using 24,25 [3H} dihydrolanosterol as substrate. The antimycotic drugs miconazole and ketoconazole showed 10-20% inhibition of this activity [PMID 2043135].
7. 14-oxolanosterol + NADPH + oxygen => 14-demethyllanosterol + H2O + formate + NADP+ (EC 1.14.13.70; RXN66-305)
   enzyme: 4,4-dimethyl-14α-formyl-5α-cholesta-8,24-dien-3β-ol,NADPH:oxygen oxidoreductase (14-methyl cleaving), encoded by CYP51A1; located in endoplasmic reticulum; evidence: experimental, PMID 2007571, 8399332. Note: In rat liver microsomal preparations, the aldehyde intermediate is converted to a third, formyl ester intermediate (not shown), followed by decarbonylation with the release of formate [PMID 2007571]. The cytochrome P450 proteins are monooxygenases which catalyze many reactions involved in drug metabolism and synthesis of cholesterol, steroids and other lipids. This endoplasmic reticulum protein participates in the synthesis of cholesterol by catalyzing the removal of the 14alpha-methyl group from lanosterol [PMID 8619637]. It is the only P450 enzyme for which homologous genes are found in all three eukaryotic phyla (fungi, plants, and animals), suggesting that this is one of the oldest cytochrome P450 genes [PMID 8797093]. Cloning of the human cDNA revealed a 93% amino acid sequence identity with the rat enzyme, showing that it is highly conserved [PMID 8797093, 8619637]. The molecular weight of the enzyme purified from human liver was determined by SDS-PAGE [PMID 8399332]. The gene was located at 7q21.2-q21.3 [PMID 8975714]. Active enzyme has been expressed in E. coli [PMID 8619637]. The enzyme has also been purified from human liver. Using 24,25-dihydrolanosterol as substrate, a Km of 27 μM, and a turnover number of 3.20 nmol/min/mg were obtained for the purified enzyme [PMID 8399332]. The activity of this enzyme has also been identified in microsomal preparations from human liver, kidney and lymphocytes, using 24,25 [3H} dihydrolanosterol as substrate. The antimycotic drugs miconazole and ketoconazole showed 10-20% inhibition of this activity [PMID 2043135].
8. 14-demethyllanosterol + H+ + NADPH => 4,4-dimethylzymosterol + NADP+ (EC 1.3.1.70; RXN66-306)
   enzyme: Delta(14)-sterol reductase, encoded by TM7SF2; located in endoplasmic reticulum
   enzyme: 4,4-dimethyl-5α-cholesta-8,24-dien-3β-ol:NADP+ Δ14-oxidoreductase, encoded by LBR; inhibited by cis-fenpropimorph, 2,6-dimethyl-4-tridecyl-morpholine; located in nuclear inner membrane; evidence: experimental, PMID 9630650, 12618959. Note: Cultured skin fibroblasts from a patient with HEM/Greenberg skeletal dysplasis had elevated levels of cholesta-8,14-dien-3β-ol, suggesting accumulation of this sterol ring dien and deficiency of Δ14-sterol reductase activity. Genetic analysis showed a mutation in the LBR gene, encoding the lamin B receptor, that resulted in a truncated protein. Functional complementation of the defect by transfection with control LBR cDNA was demonstrated [PMID 12618959]. In addition, a human lamin B receptor cDNA complemented Δ14-sterol reductase deficient yeast strains that were defective in the yeast ERG24 gene product. Micromolar concentrations of fenpropimorph and tridemorph, inhibitors of sterol biosynthesis, inhibited the expressed activity [PMID 9630650]. Both the human HS07110 (lamin B receptor) and TM7SF2 genes have been hypothesized to code for the Δ14-sterol reductase of cholesterol biosynthesis. However, the demonstration of a mutation in the human LBR gene associated with HEM/Greenberg skeletal dysplasia, a disorder of cholesterol biosynthesis, strongly suggests that LBR is the correct gene [PMID 12618959]. LBR is predominantly located in the inner nuclear membrane [PMID 8157662], so its role in cholesterol biosynthesis in the ER remains to be explained.
9. 4,4-dimethylzymosterol + NAD(P)H + H+ + oxygen => NAD(P)+ + H2O + 4α-hydroxymethyl-4β-methyl-5α-cholesta-8,24-dien-3β-ol (EC 1.14.13.72; RXN66-310)
   enzyme: 4,4-dimethylzymosterol,NAD(P)H:oxygen oxidoreductase (hydroxylating), encoded by MSMO1; located in endoplasmic reticulum membrane; evidence: author statement, computational, PMID 240818, 8663358, 12668600. Note: This reaction involves formation of an alcohol intermediate from the first C4 methyl group. It has been shown for the enzyme from rat liver [PMID 240818]. A human homolog of the yeast ERG25 gene coding for methyl sterol oxidase was cloned from a human intestinal cDNA library. It showed a 38% identity and a 62% similarity to the yeast sequence, and was mapped to human chromosome 4q32-34 [PMID 8663358]. The protein contains a set of putative metal binding motifs with similarity to that seen in a family of membrane desaturases-hydroxylases. The protein is localized to the endoplasmic reticulum membrane and is believed to function in cholesterol biosynthesis.
10. NAD(P)H + H+ + oxygen + 4α-hydroxymethyl-4β-methyl-5α-cholesta-8,24-dien-3β-ol => NAD(P)+ + 4α-formyl-4β-methyl-5α-cholesta-8,24-dien-3β-ol + 2 H2O (EC 1.14.13.72; RXN66-311)
   enzyme: 4α-hydroxymethyl-4β-methyl-5α-cholesta-8,24-dien-3β-ol:oxygen oxidoreductase (hydroxylating), encoded by MSMO1; located in endoplasmic reticulum membrane; evidence: author statement, computational, PMID 240818, 8663358, 12668600. Note: This reaction involves conversion of the alcohol intermediate of the first C4 methyl group to an aldehyde intermediate. It has been shown for the enzyme from rat liver [PMID 240818]. A human homolog of the yeast ERG25 gene coding for methyl sterol oxidase was cloned from a human intestinal cDNA library. It showed a 38% identity and a 62% similarity to the yeast sequence, and was mapped to human chromosome 4q32-34 [PMID 8663358]. The protein contains a set of putative metal binding motifs with similarity to that seen in a family of membrane desaturases-hydroxylases. The protein is localized to the endoplasmic reticulum membrane and is believed to function in cholesterol biosynthesis.
11. 4α-formyl-4β-methyl-5α-cholesta-8,24-dien-3β-ol + NAD(P)H + oxygen => NAD(P)+ + 4α-carboxy-4β-methyl-5α-cholesta-8,24-dien-3β-ol + H2O (EC 1.14.13.72; RXN66-312)
   enzyme: 4α-formyl-4β-methyl-5α-cholesta-8,24-dien-3β-ol,NAD(P)H:oxygen oxidoreductase (hydroxylating, encoded by MSMO1; located in endoplasmic reticulum membrane; evidence: author statement, computational, PMID 240818, 8663358, 12668600. Note: This reaction involves conversion of the aldehyde intermediate of the first C4 methyl group to a carboxylate intermediate. It has been shown for the enzyme from rat liver [PMID 240818]. A human homolog of the yeast ERG25 gene coding for methyl sterol oxidase was cloned from a human intestinal cDNA library. It showed a 38% identity and a 62% similarity to the yeast sequence, and was mapped to human chromosome 4q32-34 [PMID 8663358]. The protein contains a set of putative metal binding motifs with similarity to that seen in a family of membrane desaturases-hydroxylases. The protein is localized to the endoplasmic reticulum membrane and is believed to function in cholesterol biosynthesis.
12. NAD(P)+ + 4α-carboxy-4β-methyl-5α-cholesta-8,24-dien-3β-ol => 3-keto-4-methylzymosterol + NAD(P)H + CO2 (EC 1.1.1.170; RXN66-313)
   enzyme: 4α-carboxy-4β-methyl-5α-cholesta-8,24-dien-3β-ol:NAD(P)+ 3-oxidoreductase, encoded by NSDHL; evidence: experimental, PMID 10710235. Note: This decarboxylation reaction removes the first C4 methyl group. Mutations in the gene encoding this enzyme cause CHILD syndrome (congenital hemidysplasia with ichthyosiform nevus and limb defects) [PMID 10710235]. This protein has been localized on the surface of lipid storage droplets, which are thought to originate from the endoplasmic reticulum [PMID 12837764]. The murine enzyme had been localized to both the endoplasmic reticulum and lipid storage droplets [PMID 14506130]. Mutations in the NSDHL gene cause CHILD syndrome, an X-linked dominant, male-lethal trait characterized by an inflammatory nevus with striking lateralization and strict midline demarcation, as well as ipsilateral hypoplasia of the body [PMID 10710235, 8828036].
13. 3-keto-4-methylzymosterol + H+ + NADPH => 4α-methyl-zymosterol + NADP+ (EC 1.1.1.270; RXN66-314)
   enzyme: 4α-methylzymosterol:NADP+ 3-oxidoreductase, encoded by HSD17B7; located in endoplasmic reticulum membrane; evidence: experimental, PMID 12829805. Note: A recombinant human GST-fusion protein was shown to convert the 3-ketosteroid substrate zymosterone, to zymosterol [PMID 12829805]. In this reaction, the first C3 ketone intermediate is reduced to an alcohol. The 17-β-hydroxysteroid dehydrogenase enzyme (EC 1.1.1.62) oxidizes or reduces the hydroxy/keto group on C17 of estrogens and androgens in mammals and regulates the biologic potency of these steroids. In addition to its 17β-hydroxysteroid dehydrogenase activity, the product of the HS05604 gene contains the 3-ketosteroid reductase activity (EC 1.1.1.270) of cholesterol biosynthesis. The evidence supporting this function included phylogenetic analysis, demonstration of 3-ketosteroid reductase activity, and complementation studies in a yeast YLR100W deficient strain, SDG110. Expression analysis studies during mouse embryonic development were also done [PMID 12829805]. The human RODH gene (alias HSE), coding for 3-hydroxysteroid epimerase, has also been reported to have 3-ketosteroid reductase activity, although its specific role was unclear [PMID 11513953]. The molecular weight was calculated from translated cDNA sequence. The enzyme is a member of the short-chain alcohol dehydrogenase (SCAD) family [PMID 10544267].
14. 4α-methyl-zymosterol + NAD(P)H + H+ + oxygen => NAD(P)+ + H2O + 4α-hydroxymethyl-5α-cholesta-8,24-dien-3β-ol (EC 1.14.13.72; RXN66-315)
   enzyme: 4-α-methylzymosterol,NAD(P)H:oxygen oxidoreductase (hydroxylating), encoded by MSMO1; located in endoplasmic reticulum membrane; evidence: author statement, computational, PMID 240818, 8663358, 12668600. Note: This reaction involves formation of an alcohol intermediate from the second C4 methyl group. It has been shown for the enzyme from rat liver [PMID 240818]. A human homolog of the yeast ERG25 gene coding for methyl sterol oxidase was cloned from a human intestinal cDNA library. It showed a 38% identity and a 62% similarity to the yeast sequence, and was mapped to human chromosome 4q32-34 [PMID 8663358]. The protein contains a set of putative metal binding motifs with similarity to that seen in a family of membrane desaturases-hydroxylases. The protein is localized to the endoplasmic reticulum membrane and is believed to function in cholesterol biosynthesis.
15. NAD(P)H + H+ + 4α-hydroxymethyl-5α-cholesta-8,24-dien-3β-ol + oxygen => NAD(P)+ + 4α-formyl-5α-cholesta-8,24-dien-3β-ol + 2 H2O (EC 1.14.13.72; RXN66-316)
   enzyme: 4α-hydroxymethyl-5α-cholesta-8,24-dien-3β-ol,NAD(P)H:oxygen oxidoreductase (hydroxylating), encoded by MSMO1; located in endoplasmic reticulum membrane; evidence: author statement, computational, PMID 240818, 8663358, 12668600. Note: This reaction involves conversion of the alcohol intermediate of the second C4 methyl group to an aldehyde intermediate. It has been shown for the enzyme from rat liver [PMID 240818]. A human homolog of the yeast ERG25 gene coding for methyl sterol oxidase was cloned from a human intestinal cDNA library. It showed a 38% identity and a 62% similarity to the yeast sequence, and was mapped to human chromosome 4q32-34 [PMID 8663358]. The protein contains a set of putative metal binding motifs with similarity to that seen in a family of membrane desaturases-hydroxylases. The protein is localized to the endoplasmic reticulum membrane and is believed to function in cholesterol biosynthesis.
   follows step 10
16. 4α-formyl-5α-cholesta-8,24-dien-3β-ol + NAD(P)H + oxygen => NAD(P)+ + H2O + 4α-carboxy-5α-cholesta-8,24-dien-3β-ol (EC 1.14.13.72; RXN66-317)
   enzyme: 4α-formyl-5α-cholesta-8,24-dien-3β-ol,NAD(P)H:oxygen oxidoreductase (hydroxylating), encoded by MSMO1; located in endoplasmic reticulum membrane; evidence: author statement, computational, PMID 240818, 8663358, 12668600. Note: This reaction involves conversion of the aldehyde intermediate of the second C4 methyl group to a carboxylate intermediate. It has been shown for the enzyme from rat liver [PMID 240818]. A human homolog of the yeast ERG25 gene coding for methyl sterol oxidase was cloned from a human intestinal cDNA library. It showed a 38% identity and a 62% similarity to the yeast sequence, and was mapped to human chromosome 4q32-34 [PMID 8663358]. The protein contains a set of putative metal binding motifs with similarity to that seen in a family of membrane desaturases-hydroxylases. The protein is localized to the endoplasmic reticulum membrane and is believed to function in cholesterol biosynthesis.
17. NAD(P)+ + 4α-carboxy-5α-cholesta-8,24-dien-3β-ol => NAD(P)H + 5α-cholesta-8,24-dien-3-one + CO2 (EC 1.1.1.170; RXN66-318)
   enzyme: 4α-carboxy-5α-cholesta-8,24-dien-3β-ol:NAD(P)+ 3-oxidoreductase, encoded by NSDHL; evidence: experimental, PMID 10710235. Note: This decarboxylation reaction removes the second C4 methyl group. This protein has been localized on the surface of lipid storage droplets, which are thought to originate from the endoplasmic reticulum [PMID 12837764]. The murine enzyme had been localized to both the endoplasmic reticulum and lipid storage droplets [PMID 14506130]. Mutations in the NSDHL gene cause CHILD syndrome, an X-linked dominant, male-lethal trait characterized by an inflammatory nevus with striking lateralization and strict midline demarcation, as well as ipsilateral hypoplasia of the body [PMID 10710235, 8828036].
18. H+ + 5α-cholesta-8,24-dien-3-one + NADPH => zymosterol + NADP+ (EC 1.1.1.270; RXN66-319)
   enzyme: 5α-cholesta-8,24-dien-3-one reductase, encoded by HSD17B7; located in endoplasmic reticulum membrane; evidence: experimental, PMID 12829805. Note: In this reaction, the second C3 ketone intermediate is reduced to an alcohol. The 17-β-hydroxysteroid dehydrogenase enzyme (EC 1.1.1.62) oxidizes or reduces the hydroxy/keto group on C17 of estrogens and androgens in mammals and regulates the biologic potency of these steroids. In addition to its 17β-hydroxysteroid dehydrogenase activity, the product of the HS05604 gene contains the 3-ketosteroid reductase activity (EC 1.1.1.270) of cholesterol biosynthesis. The evidence supporting this function included phylogenetic analysis, demonstration of 3-ketosteroid reductase activity, and complementation studies in a yeast YLR100W deficient strain, SDG110. Expression analysis studies during mouse embryonic development were also done [PMID 12829805]. The human RODH gene (alias HSE), coding for 3-hydroxysteroid epimerase, has also been reported to have 3-ketosteroid reductase activity, although its specific role was unclear [PMID 11513953]. The molecular weight was calculated from translated cDNA sequence. The enzyme is a member of the short-chain alcohol dehydrogenase (SCAD) family [PMID 10544267].
19. zymosterol => 5α-cholesta-7,24-dien-3β-ol (EC 5.3.3.5; RXN66-320)
   enzyme: Δ8Δ24-cholestadien-3β-ol Δ7-Δ8-isomerase, encoded by EBP; inhibited by 2,6-dimethyl-4-tridecyl-morpholine (competitive), emopamil (competitive), 25-azacholesterol (competitive), tamoxifen (competitive); evidence: experimental, PMID 10391219, 9894009, 12133002. Note: EBP gene mutations cause Conradi-Hunermann syndrome, (also known as Happle syndrome or CDPX2), a disorder of cholesterol biosynthesis [PMID 10391219]. Recombinant human emopamil binding protein expressed in a sterol Δ8-Δ7 isomerase deficient strain of Saccharomyces cerevisiae (erg2-3), functionally complemented this mutation. Site directed mutagenesis was used to identify amino acid residues required for catalytic activity [PMID 9894009]. Recombinant human enzyme was overexpressed in erg2 Saccharomyces cerevisiae cells, and showed functional complementation of the mutation. The enzyme was purified and characterized. The Vmax for zymosterol was 243 nmol min^-1 mg^-1. The temperature optimum was 35-45 deg. C. No cofactors were required, and the reaction was reversible. The ΔGo' for the forward isomerization reaction was -6.5 kJ/mol. Competitive inhibitors 25-azacholesterol, tridemorph, emopamil, and tamoxifen gave Ki values of 21 μM, 1 μM, 2 μM and 1 μM, respectively [PMID 12133002]. The subunit molecular weight was determined by SDS-PAGE and Western blotting. The single band suggested a tetramer of 4 identical subunits. MALDI-TOF mass spectroscopy also gave a molecular mass of 26.7 kD [PMID 12133002].
20. NAD(P)H + H+ + 5α-cholesta-7,24-dien-3β-ol + oxygen => NAD(P)+ + 2 H2O + 7-dehydrodesmosterol (EC 1.14.21.6; RXN66-26)
   enzyme: 5α-cholest-7,24-dien-3β-ol,NAD(P)H:oxygen 5-oxidoreductase, encoded by SC5D; located in endoplasmic reticulum membrane; evidence: author statement, PMID 11969204, 9291139. Note: This human protein is similar to S. cerevisiae Erg3p, which is a sterol-C5-desaturase [PMID 8976377]. Translation of a human liver cDNA resulted in a protein of 299 amino acid residues that showed 83.6% identity and 90.3% similarity with the mouse sequence [PMID 10786622]. Human liver cDNA showed functional complementation of a Saccharomyces cerevisiae erg3 mutant [PMID 10786622, 10344195]. A patient has been described in whom a deficiency of this enzyme resulted in elevated plasma and cellular levels of lathosterol. The patient had multiple abnormalities and mental retardation. The disorder, lathosterolosis, was associated with 2 missense mutations in the patient's SC5D gene [PMID 12189593]. NAD(P)H is a cofactor in mammals, yeast and plants [PMID 10651635].
21. H+ + NADPH + 7-dehydrodesmosterol => desmosterol + NADP+ (EC 1.3.1.21; RXN66-27)
   enzyme: 7-dehydrodesmosterol-reductase, encoded by DHCR7; located in endoplasmic reticulum membrane; evidence: experimental, PMID 9291139, 11969204. Note: Δ 7-sterol reductase removes the C7-8 double bond in 7-dehydrocholesterol. The enzyme is encoded by the HS10588 gene. The cDNA has been cloned and sequenced [PMID 9465114], and mRNA is most predominantly expressed in liver and brain [PMID 9878250]. Enzyme from human liver cDNA was expressed in Saccharomyces cerevisiae microsomal preparations. The microsomes reduced the C7-8 double bond of 7-dehydrocholesterol in an NADPH-dependent reaction. The following drugs inhibited the reacrtion: trans-1, 4-bis(2-chlorobenzylaminomethyl)cyclohexane dihydrochloride (IC50 0.013 μM); BM15766 (IC50 1.2 μM); and triparanol (IC50 14 μM) [PMID 9465114]. Mutations in the HS10588 gene encoding this enzyme cause Smith-Lemli-Opitz syndrome, a disorder of cholesterol biosynthesis characterized by malformations and mental retardation [PMID 12116246, 9683613, 9653161, 9634533, 11767235].
22. desmosterol + H+ + NADPH => NADP+ + cholesterol (EC 1.3.1.72; RXN66-28)
   enzyme: cholesterol:NADP+ Δ24-oxidoreductase, encoded by DHCR24; located in endoplasmic reticulum membrane; evidence: experimental, PMID 11519011. Note: Comment from LocusLink [PMID 11125071]: Summary: The enzyme 3-beta-hydroxysterol delta-24-reductase (DHCR24), a member of the flavin adenine dinucleotide (FAD)-dependent oxidoreductases, catalyzes the reduction of the delta-24 double bond of sterol intermediates during cholesterol biosynthesis.[supplied by OMIM]

Genes (13): FDFT1, SQLE, LSS, CYP51A1, TM7SF2, LBR, MSMO1, NSDHL, HSD17B7, EBP, SC5D, DHCR7, DHCR24
